Ligand: TULP1
Organism: Ovis aries

Receptors in cell-cell communication lists:
AXL: listed by ConnectomeDB2025; inferred from the human pair; PMID 20978472
MERTK: listed by ConnectomeDB2025; inferred from the human pair; PMID 20978472
TYRO3: listed by ConnectomeDB2025; inferred from the human pair; PMID 20978472